# RNA biosynthesis > organelle machinery > RNA polymerase activities > plastid-encoded RNA polymerase (PEP) complex > essential co-factor components

Organism: Musa acuminata
Source: MapMan bin assignment (PLAZA 5.0)

RNA biosynthesis > organelle machinery > RNA polymerase activities > plastid-encoded RNA polymerase (PEP) complex > essential co-factor components > component PAP1/TAC3 (1):
Ma05_g22970

RNA biosynthesis > organelle machinery > RNA polymerase activities > plastid-encoded RNA polymerase (PEP) complex > essential co-factor components > component PAP10/TrxZ (1):
Ma08_g27780

RNA biosynthesis > organelle machinery > RNA polymerase activities > plastid-encoded RNA polymerase (PEP) complex > essential co-factor components > component PAP11/MURE (4):
Ma05_g12140, Ma10_g07880, Ma10_g07890, Ma10_g07900

RNA biosynthesis > organelle machinery > RNA polymerase activities > plastid-encoded RNA polymerase (PEP) complex > essential co-factor components > component PAP2/TAC2 (1):
Ma01_g11570

RNA biosynthesis > organelle machinery > RNA polymerase activities > plastid-encoded RNA polymerase (PEP) complex > essential co-factor components > component PAP3/TAC10 (1):
Ma07_g24520

RNA biosynthesis > organelle machinery > RNA polymerase activities > plastid-encoded RNA polymerase (PEP) complex > essential co-factor components > component PAP4/FSD3 (2):
Ma10_g27120, Ma10_g27140

RNA biosynthesis > organelle machinery > RNA polymerase activities > plastid-encoded RNA polymerase (PEP) complex > essential co-factor components > component PAP5/TAC12 (1):
Ma05_g02380

RNA biosynthesis > organelle machinery > RNA polymerase activities > plastid-encoded RNA polymerase (PEP) complex > essential co-factor components > component PAP6/FLN1 (1):
Ma10_g13930

RNA biosynthesis > organelle machinery > RNA polymerase activities > plastid-encoded RNA polymerase (PEP) complex > essential co-factor components > component PAP7/TAC14 (1):
Ma01_g19290

RNA biosynthesis > organelle machinery > RNA polymerase activities > plastid-encoded RNA polymerase (PEP) complex > essential co-factor components > component PAP8/TAC6 (2):
Ma04_g19130, Ma04_g19120

RNA biosynthesis > organelle machinery > RNA polymerase activities > plastid-encoded RNA polymerase (PEP) complex > essential co-factor components > component PAP9/FSD2 (1):
Ma11_g21880

Identifier: 15.6.1.2.2
Parent bin: RNA biosynthesis > organelle machinery > RNA polymerase activities > plastid-encoded RNA polymerase (PEP) complex
Child terms with annotated genes: RNA biosynthesis > organelle machinery > RNA polymerase activities > plastid-encoded RNA polymerase (PEP) complex > essential co-factor components > component PAP1/TAC3 (1); RNA biosynthesis > organelle machinery > RNA polymerase activities > plastid-encoded RNA polymerase (PEP) complex > essential co-factor components > component PAP10/TrxZ (1); RNA biosynthesis > organelle machinery > RNA polymerase activities > plastid-encoded RNA polymerase (PEP) complex > essential co-factor components > component PAP11/MURE (4); RNA biosynthesis > organelle machinery > RNA polymerase activities > plastid-encoded RNA polymerase (PEP) complex > essential co-factor components > component PAP2/TAC2 (1); RNA biosynthesis > organelle machinery > RNA polymerase activities > plastid-encoded RNA polymerase (PEP) complex > essential co-factor components > component PAP3/TAC10 (1); RNA biosynthesis > organelle machinery > RNA polymerase activities > plastid-encoded RNA polymerase (PEP) complex > essential co-factor components > component PAP4/FSD3 (2); RNA biosynthesis > organelle machinery > RNA polymerase activities > plastid-encoded RNA polymerase (PEP) complex > essential co-factor components > component PAP5/TAC12 (1); RNA biosynthesis > organelle machinery > RNA polymerase activities > plastid-encoded RNA polymerase (PEP) complex > essential co-factor components > component PAP6/FLN1 (1); RNA biosynthesis > organelle machinery > RNA polymerase activities > plastid-encoded RNA polymerase (PEP) complex > essential co-factor components > component PAP7/TAC14 (1); RNA biosynthesis > organelle machinery > RNA polymerase activities > plastid-encoded RNA polymerase (PEP) complex > essential co-factor components > component PAP8/TAC6 (2); RNA biosynthesis > organelle machinery > RNA polymerase activities > plastid-encoded RNA polymerase (PEP) complex > essential co-factor components > component PAP9/FSD2 (1)
